Protein homeostasis > ubiquitin-proteasome system > ubiquitin-fold protein conjugation > Cullin-based ubiquitylation complexes > CUL4-DDB1 E3 ubiquitin ligase complexes > substrate adaptor activities > substrate adaptor (ASG2)
Setaria viridis, MapMan bin assignment (PLAZA 5.0)

Identifier: 19.2.2.8.3.4.3
Parent bin: Protein homeostasis > ubiquitin-proteasome system > ubiquitin-fold protein conjugation > Cullin-based ubiquitylation complexes > CUL4-DDB1 E3 ubiquitin ligase complexes > substrate adaptor activities

Genes assigned to this bin (1):
- LOC117835804 (uncharacterized LOC117835804)
